# Saccharomyces cerevisiae YJM1250

Carbohydrate-active enzymes of this genome, by CAZy family (locus or protein name [GenBank protein]).
Taxonomy ID: 1294341
Lineage: cellular organisms; Eukaryota; Opisthokonta; Fungi; Dikarya; Ascomycota; saccharomyceta; Saccharomycotina; Saccharomycetes; Saccharomycetales; Saccharomycetaceae; Saccharomyces; Saccharomyces cerevisiae
Glycoside Hydrolases (GH) in 50 proteins; GlycosylTransferases (GT) in 62 proteins; Carbohydrate Esterases (CE) in 2 proteins; Auxiliary Activitys (AA) in 6 proteins; Carbohydrate-Binding Modules (CBM) in 14 proteins

GH5 (5): H789_YJM1250B00164 [AJP98897.1]; H789_YJM1250I00184 [AJR44924.1]; H789_YJM1250O00261 (Spr1) [AJT92111.1]; H789_YJM1250L05129 (Exg1) [AJV50834.1]; H789_YJM1250D00475 (Exg2) [AJU88042.1]
GH13 (3): H789_YJM1250B00408 (Mal32) [AJP99132.1]; H789_YJM1250I00003 (Ima3) [AJR44762.1]; H789_YJM1250G00554 (Ima1) [AJR97589.1]
GH13+GH133 (1): H789_YJM1250P00440 (Gdb1) [AJW14922.1]
GH15 (1): H789_YJM1250I00078 (Sga1) [AJR44828.1]
GH16 (2): H789_YJM1250G00457 (Crh1) [AJR97497.1]; H789_YJM1250G00405 (Skn1) [AJR97453.1]
GH17 (4): H789_YJM1250G00546 (Scw4) [AJR97581.1]; H789_YJM1250G00233 (Scw11) [AJR97298.1]; H789_YJM1250G00549 (Bgl2) [AJR97584.1]; H789_YJM1250M00454 (Scw10) [AJS80952.1]
GH18 (1): H789_YJM1250D00583 (Cts2) [AJU88141.1]
GH18+CBM19 (1): H789_YJM1250L05116 (Cts1) [AJV50821.1]
GH31 (1): H789_YJM1250B00336 (Rot2) [AJP99063.1]
GH32 (1): H789_YJM1250I00011 (Suc2) [AJR44765.1]
GH37 (1): H789_YJM1250B00109 (Nth2) [AJP98847.1]
GH38 (1): H789_YJM1250G00107 (Ams1) [AJR97187.1]
GH47 (3): H789_YJM1250J00344 (Mns1) [AJR68016.1]; H789_YJM1250H00263 (Mnl1) [AJV29692.1]; H789_YJM1250L00120 (Mnl2) [AJV50632.1]
GH63 (1): H789_YJM1250G00234 (Cwh41) [AJR97299.1]
GH65 (1): H789_YJM1250P00302 (Ath1) [AJW14798.1]
GH72 (3): H789_YJM1250M00357 (Gas3) [AJS80860.1]; H789_YJM1250O00022 (Gas4) [AJT91904.1]; H789_YJM1250O00126 (Gas5) [AJT91998.1]
GH72+CBM43 (2): H789_YJM1250M00456 (Gas1) [AJS80954.1]; H789_YJM1250L05172 (Gas2) [AJV50868.1]
GH76 (2): H789_YJM1250K00176 (Dcw1) [AJS43016.1]; H789_YJM1250M00381 (Dfg5) [AJS80884.1]
GH81 (2): H789_YJM1250N00398 (Dse4) [AJT17947.1]; H789_YJM1250L00200 (Acf2) [AJV50706.1]
GH132 (5): H789_YJM1250I00052 (Sim1) [AJR44805.1]; H789_YJM1250J00097 (Nca3) [AJR67800.1]; H789_YJM1250K00266 (Uth1) [AJS43098.1]; H789_YJM1250M00389 [AJS80891.1]; H789_YJM1250N00259 (Sun4) [AJT17825.1]
GHnc (5): H789_YJM1250B00187 (Ecm33) [AJP98919.1]; H789_YJM1250C00024 (Sps22) [AJQ39896.1]; H789_YJM1250M00337 [AJS80841.1]; H789_YJM1250D00275 (Pst1) [AJU87854.1]; H789_YJM1250D00728 (Sps2) [AJU88279.1]
GT1 (3): H789_YJM1250B00180 (Alg14) [AJP98912.1]; H789_YJM1250G00214 (Alg13) [AJR97282.1]; H789_YJM1250L05025 (Atg26) [AJV50736.1]
GT2 (5): H789_YJM1250B00130 (Chs3) [AJP98867.1]; H789_YJM1250B00145 (Chs2) [AJP98880.1]; H789_YJM1250N00136 (Chs1) [AJT17707.1]; H789_YJM1250P00439 (Dpm1) [AJW14921.1]; H789_YJM1250P00053 (Alg5) [AJW14570.1]
GT3 (2): H789_YJM1250F00080 (Gsy1) [AJU39748.1]; H789_YJM1250L05089 (Gsy2) [AJV50795.1]
GT4 (2): H789_YJM1250N00276 (Alg11) [AJT17840.1]; H789_YJM1250P00105 (Spt14) [AJW14619.1]
GT8 (1): H789_YJM1250O00389 (Gnt1) [AJT92229.1]
GT15 (9): H789_YJM1250B00306 (Ktr4) [AJP99035.1]; H789_YJM1250B00314 (Ktr3) [AJP99043.1]; H789_YJM1250I00093 (Ktr7) [AJR44841.1]; H789_YJM1250J00074 (Yur1) [AJR67778.1]; H789_YJM1250K00284 (Ktr2) [AJS43115.1]; H789_YJM1250N00299 (Ktr5) [AJT17859.1]; H789_YJM1250O00180 (Ktr1) [AJT92038.1]; H789_YJM1250D00691 (Kre2) [AJU88245.1]; H789_YJM1250P00226 (Ktr6) [AJW14735.1]
GT20 (4): H789_YJM1250B00234 (Tps1) [AJP98964.1]; H789_YJM1250M00407 (Tps3) [AJS80907.1]; H789_YJM1250M00034 (Tsl1) [AJS80567.1]; H789_YJM1250D00296 (Tps2) [AJU87873.1]
GT22 (4): H789_YJM1250G00119 (Gpi10) [AJR97199.1]; H789_YJM1250N00358 (Alg12) [AJT17912.1]; H789_YJM1250N00113 (Alg9) [AJT17684.1]; H789_YJM1250O00219 (Smp3) [AJT92072.1]
GT24 (1): H789_YJM1250O00402 (Kre5) [AJT92242.1]
GT32 (4): H789_YJM1250B00268 (Csh1) [AJP98998.1]; H789_YJM1250J00290 (Hoc1) [AJR67967.1]; H789_YJM1250G00223 (Och1) [AJR97289.1]; H789_YJM1250P00222 (Sur1) [AJW14732.1]
GT33 (1): H789_YJM1250B00220 (Alg1) [AJP98950.1]
GT34 (2): H789_YJM1250J00033 (Mnn11) [AJR67740.1]; H789_YJM1250D00459 (Mnn10) [AJU88026.1]
GT39 (7): H789_YJM1250A00041 (Pmt2) [AJO95412.1]; H789_YJM1250J00357 (Pmt4) [AJR68029.1]; H789_YJM1250G00467 (Pmt6) [AJR97506.1]; H789_YJM1250O00390 (Pmt3) [AJT92230.1]; H789_YJM1250D00143 (Pmt1) [AJU87742.1]; H789_YJM1250D00519 [AJU88082.1]; H789_YJM1250D00144 (Pmt5) [AJU87743.1]
GT48 (3): H789_YJM1250G00293 (Gsc2) [AJR97354.1]; H789_YJM1250M00455 (Fks3) [AJS80953.1]; H789_YJM1250L05171 (Fks1) [AJV50867.1]
GT50 (1): H789_YJM1250J00233 (Gpi14) [AJR67917.1]
GT58 (1): H789_YJM1250B00027 (Alg3) [AJP98769.1]
GT59 (1): H789_YJM1250G00497 (Die2) [AJR97533.1]
GT62 (3): H789_YJM1250M00017 (Van1) [AJS80552.1]; H789_YJM1250E00040 (Anp1) [AJU45003.1]; H789_YJM1250P00229 (Mnn9) [AJW14738.1]
GT66 (1): H789_YJM1250G00238 (Stt3) [AJR97303.1]
GT71 (6): H789_YJM1250B00122 (Mnn2) [AJP98859.1]; H789_YJM1250I00161 (Mnt3) [AJR44903.1]; H789_YJM1250J00030 (Mnn5) [AJR67737.1]; H789_YJM1250G00007 (Mnt2) [AJR97095.1]; H789_YJM1250N00391 (Mnt4) [AJT17942.1]; H789_YJM1250E00080 (Mnn1) [AJU45037.1]
GT76 (1): H789_YJM1250B00112 (Gpi18) [AJP98850.1]
CE4 (2): H789_YJM1250L05137 (Cda2) [AJV50841.1]; H789_YJM1250L05135 (Cda1) [AJV50839.1]
AA1 (3): H789_YJM1250M00201 (Fet3) [AJS80713.1]; H789_YJM1250F00018 (Fet5) [AJU39696.1]; H789_YJM1250D00713 (Gmc1) [AJU88266.1]
AA6 (3): H789_YJM1250B00159 (Rfs1) [AJP98893.1]; H789_YJM1250C00070 (Ycp4) [AJQ39938.1]; H789_YJM1250D00249 (Pst2) [AJU87833.1]
CBM18+GH16 (2): H789_YJM1250E00036 (Utr2) [AJU44999.1]; H789_YJM1250L05047 (Crr1) [AJV50758.1]
CBM21 (4): H789_YJM1250I00130 (Pig2) [AJR44875.1]; H789_YJM1250E00144 (Gip2) [AJU45097.1]; H789_YJM1250O00248 (Gac1) [AJT92100.1]; H789_YJM1250L05105 (Pig1) [AJV50810.1]
CBM48 (4): H789_YJM1250N00153 (Mdg1) [AJT17724.1]; H789_YJM1250E00112 (Gal83) [AJU45066.1]; H789_YJM1250H00208 (Crp1) [AJV29641.1]; H789_YJM1250P00094 (Uip4) [AJW14609.1]
CBM48+GH13 (1): H789_YJM1250E00069 (Glc3) [AJU45028.1]